One subsystem of AGORA2 Micrococcus luteus trpE16, a genome-scale metabolic model of Micrococcus luteus trpE16, version 2.01: 4 reactions and 3 genes.
Reactions are grouped by the subsystem they have in other AGORA2 strains.

1. Myo-inositol-1-phosphate isomerase, EC 5.5.1.4
   1D-myo-inositol 1-phosphate(2-) ⇌ D-Glucose 6-phosphate  (cytoplasm)
   Genes: Micrococcus_luteus_trpE16__.RAST.CDS.2334
   MetaNetX MNXR69445

2. Myo-Inositol 1-Phosphatase, EC 3.1.3.25
   H2O + 1D-myo-inositol 1-phosphate(2-) → myo-inositol + phosphate  (cytoplasm)
   Genes: Micrococcus_luteus_trpE16__.RAST.CDS.432 or Micrococcus_luteus_trpE16__.RAST.CDS.589
   Rhea 27673; KEGG R01185; MetaNetX MNXR101570

3. Myo-Inositol 3-Phosphatase, EC 3.1.3.25
   H2O + 1D-myo-inositol 3-phosphate(2-) → myo-inositol + phosphate  (cytoplasm)
   Genes: Micrococcus_luteus_trpE16__.RAST.CDS.432 or Micrococcus_luteus_trpE16__.RAST.CDS.589
   Rhea 30742; KEGG R01187; MetaNetX MNXR101574

4. Myo-Inositol 4-Phosphatase, EC 3.1.3.25
   H2O + 1D-myo-inositol 4-phosphate(2-) → myo-inositol + phosphate  (cytoplasm)
   Genes: Micrococcus_luteus_trpE16__.RAST.CDS.589 or Micrococcus_luteus_trpE16__.RAST.CDS.432
   Rhea 30738; KEGG R01186; MetaNetX MNXR101579

Subsystem: Inositol phosphate metabolism